Protein biosynthesis > ribosome biogenesis > rRNA maturation > rRNA methylation > RsmI-type rRNA methyltransferase
Solanum tuberosum, MapMan bin assignment (Mercator4 v7, UniTato)

Identifier: 17.1.1.10.12
Parent bin: Protein biosynthesis > ribosome biogenesis > rRNA maturation > rRNA methylation

Genes assigned to this bin (1):
- Soltu.DM.04G035900
